Phosphatidylethanolamine biosynthesis in Parasitella parasitica

Class: Phospholipid metabolism. Proteins placed by automatic annotation (unreviewed entries).

Sub-pathway: phosphatidylethanolamine from CDP-diacylglycerol
Step 2 of 2: phosphatidylserine decarboxylase (EC 4.1.1.65). Genes: PARPA_05875.1 scaffold 20154 (A0A0B7N972), PARPA_09071.1 scaffold 35524 (A0A0B7NBN5), PARPA_11709.1 scaffold 44482 (A0A0B7NPZ7)
  a 1,2-diacyl-sn-glycero-3-phospho-L-serine + H(+) = a 1,2-diacyl-sn-glycero-3-phosphoethanolamine + CO2 [RHEA:20828]

Not placed at a step:
Other members. Genes: PARPA_09233.1 scaffold 35931 (A0A0B7N968), PARPA_12590.1 scaffold 45109 (A0A0B7NSK9)
